Phosphatidylethanolamine biosynthesis in Barnesiella intestinihominis YIT 11860

Class: Phospholipid metabolism. Proteins placed by automatic annotation (unreviewed entries).

Sub-pathway: phosphatidylethanolamine from CDP-diacylglycerol
Step 2 of 2: phosphatidylserine decarboxylase (EC 4.1.1.65). Genes: psd (HMPREF9448_00483, K0X7C8)
  a 1,2-diacyl-sn-glycero-3-phospho-L-serine + H(+) = a 1,2-diacyl-sn-glycero-3-phosphoethanolamine + CO2 [RHEA:20828]
